A KEGG organism pathway
Organism: Cygnus atratus (black swan) (Eukaryotes > Animals > Birds > Anseriformes)
The steps and any description are KEGG's general ones. This genome's genes are matched to them by orthology.

[Interactions and regulation (reference wiring, genes placed by orthology)]
- 1-Acyl-sn-glycerol 3-phosphate activates LPAR1 group (LPAR1, LPAR2, LPAR4, LPAR5).
- LPAR1 group activates GNA12/GNA13.
- GNA12/GNA13 activates ARHGEF12.
- ARHGEF12 activates RHOA.
- RHOA activates ROCK1/ROCK2 and DIAPH2.
- RHOA inhibits RAC1/RAC2/RAC3.
- RAC1/RAC2/RAC3 activates IQGAP1/IQGAP3/IQGAP2, BAIAP2 and PAK1 group (PAK1, PAK2, PAK3, PAK4, PAK5, PAK6).
- RAC1/RAC2/RAC3 inhibits the complex of ABI2 + NCKAP1 + CYFIP1/CYFIP2.
- PAK1 group phosphorylates ARHGEF6/ARHGEF7 and LIMK1/LIMK2.
- PAK1 group inhibits MYLK group (MYLK, MYLK4, MYLK2, MYLK3, 118258235 [MYLK]) by phosphorylation.
- ARHGEF6/ARHGEF7 activates GIT1 and RAC1/RAC2/RAC3.
- ARHGEF6/ARHGEF7 inhibits ARHGEF12.
- GIT1 inhibits PXN.
- MYLK group phosphorylates MYL2 group (MYL2, MYL9, MYL10, MYL11, 118256818 [MYL12], 118256819 [MYL12]).
- LIMK1/LIMK2 inhibits CFL2 by phosphorylation.
- The complex of ABI2 + NCKAP1 + CYFIP1/CYFIP2 inhibits the complex of WASF1 + BRK1.
- The complex of WASF1 + BRK1 activates ACTR2 group (ACTR2, ACTR3B, ACTR3, ARPC1A, ARPC1B, ARPC2, ARPC3, ARPC4, ARPC5, ARPC5L).
- BAIAP2 activates WASF2.
- WASF2 activates ACTR2 group.
- ROCK1/ROCK2 activates MYL2 group.
- ROCK1/ROCK2 phosphorylates SLC9A1, PIP5K1B group (PIP5K1B, PIP5K1A, PIP5K1C, PIP4K2A, PIP4K2B, PIKFYVE) and LIMK1/LIMK2.
- ROCK1/ROCK2 inhibits PPP1CB group (PPP1CB, PPP1CA, PPP1CC, PPP1R12A, PPP1R12B) by phosphorylation.
- PIP5K1B group is linked to VCL and ACTN4/ACTN1 via 1-Phosphatidyl-D-myo-inositol 4,5-bisphosphate/1-Phosphatidyl-1D-myo-inositol 3,4-bisphosphate.
- SLC9A1 activates EZR/RDX/MSN.
- PPP1CB group inhibits MYL2 group by dephosphorylation.
- DIAPH2 activates PFN2.
- CXCL12 activates CXCR4.
- CXCR4 activates GNA12/GNA13.
- F2 activates F2R.
- F2R activates GNA12/GNA13.
- INS activates INSRR group (INSRR, EGFR, FGFR1, FGFR2, FGFR3, FGFR4, PDGFRA, PDGFRB).
- INSRR group activates SOS2/SOS1.
- SOS2/SOS1 activates HRAS group (HRAS, KRAS, NRAS, RRAS2, MRAS).
- HRAS group activates BRAF/RAF1/MOS, PIK3CB group (PIK3CB, PIK3CA, PIK3CD, PIK3R3, PIK3R1, PIK3R2) and ARHGEF6.
- BRAF/RAF1/MOS phosphorylates MAP2K1/MAP2K2.
- MAP2K1/MAP2K2 phosphorylates MAPK1.
- MAPK1 inhibits ROCK1/ROCK2 by phosphorylation.
- ARHGEF6 activates RAC1/RAC2/RAC3.
- EGF group (EGF, FGF1, FGF2, FGF6, FGF22, FGF8, FGF18, FGF17, FGF3, FGF4, FGF5, FGF20, FGF16, FGF7, FGF10, FGF9, FGF19, FGF23, PDGFA, PDGFB, PDGFC, PDGFD) activates INSRR group.
- FN1 activates ITGA1 group (ITGA1, ITGA2, ITGA2B, ITGA3, ITGA4, ITGA6, ITGA7, ITGA8, ITGA9, ITGA10, ITGA11, ITGAV, ITGAE, ITGB1, ITGB2, ITGB3, ITGB4, ITGB5, ITGB6, ITGB8).
- ITGA1 group activates SRC and the complex of CRK/CRKL + BCAR1 + PTK2.
- SRC phosphorylates ARHGAP35.
- ARHGAP35 inhibits RHOA.
- The complex of CRK/CRKL + BCAR1 + PTK2 activates DOCK1.
- DOCK1 activates RAC1/RAC2/RAC3.
- Acetylcholine activates BDKRB1 group (BDKRB1, BDKRB2, CHRM2, CHRM3, CHRM4, CHRM5).
- BDKRB1 group activates GNG12.
- GNG12 activates FGD3 and PAK1 group.
- FGD3 activates CDC42.
- CDC42 activates PAK1 group, IQGAP1/IQGAP3/IQGAP2, DIAPH3 and WASL.
- DIAPH3 activates BAIAP2.
- BAIAP2 activates ENAH.
- WASL activates ACTR2 group.
- KNG1 activates BDKRB1 group.
- C5 group (C5, C6, C7, C8A, C8B, C8G, C9) activates AKT2/AKT1/AKT3.
- AKT2/AKT1/AKT3 activates RGCC/118245391 [RGCC] by phosphorylation.
- RGCC/118245391 [RGCC] activates RHOA.
- VAV3 group (VAV3, VAV1, VAV2, TIAM1) is linked to PIK3CB group via Phosphatidylinositol-3,4,5-trisphosphate.
- VAV3 group activates RAC1/RAC2/RAC3.
- APC2/APC activates ARHGEF4/SPATA13.
- ARHGEF4/SPATA13 activates RAC1/RAC2/RAC3.
- ACTB/118258163 [ACTB_G1] binds ACTR2 group.
- ACTB/118258163 [ACTB_G1] binds CFL2, PFN2 and TMSB4X/118254919 [TMSB4].
- SSH2/SSH3/SSH1 dephosphorylates CFL2.
- MYH11/MYH10/MYH9 binds ACTB/118258163 [ACTB_G1] and MYL2 group.
- VCL is linked to PIP5K1B group via 1-Phosphatidyl-D-myo-inositol 4,5-bisphosphate/1-Phosphatidyl-1D-myo-inositol 3,4-bisphosphate.
- PIP5K1B group inhibits SCIN/GSN.

[Genes]
- LPAR1 (118257021): lysophosphatidic acid receptor 1 isoform X1 [K04289]
- LPAR2 (118261069): lysophosphatidic acid receptor 2 isoform X1 [K04291]
- LPAR4 (118245449): lysophosphatidic acid receptor 4 [K04275]
- LPAR5 (118260970): lysophosphatidic acid receptor 5 [K08390]
- CXCL12 (118249306): stromal cell-derived factor 1 isoform X1 [K10031]
- CXCR4 (118252579): C-X-C chemokine receptor type 4 [K04189]
- F2 (118244272): prothrombin [K01313; EC 3.4.21.5]
- F2R (118251420): proteinase-activated receptor 1 isoform X1 [K03914]
- INS (118244761): insulin [K04526]
- EGF (118254590): pro-epidermal growth factor [K04357]
- FGF1 (118254886): fibroblast growth factor 1 isoform X1 [K18496]
- FGF2 (118251228): fibroblast growth factor 2 [K18497]
- FGF6 (118247617): fibroblast growth factor 6 isoform X1 [K04358]
- FGF22 (118260053): fibroblast growth factor 22 [K04358]
- FGF8 (118248655): fibroblast growth factor 8 [K04358]
- FGF18 (118256164): fibroblast growth factor 18 isoform X1 [K04358]
- FGF17 (118256023): fibroblast growth factor 17 [K04358]
- FGF3 (118250779): fibroblast growth factor 3 isoform X1 [K04358]
- FGF4 (118250820): fibroblast growth factor 4 [K04358]
- FGF5 (118250874): fibroblast growth factor 5 [K04358]
- FGF20 (118245199): fibroblast growth factor 20 [K04358]
- FGF16 (118245387): fibroblast growth factor 16 [K04358]
- FGF7 (118251706): fibroblast growth factor 7 isoform X2 [K04358]
- FGF10 (118257796): fibroblast growth factor 10 isoform X1 [K04358]
- FGF9 (118245958): fibroblast growth factor 9 [K04358]
- FGF19 (118250765): fibroblast growth factor 19 [K22603]
- FGF23 (118247709): fibroblast growth factor 23 [K22428]
- PDGFA (118249111): platelet-derived growth factor subunit A isoform X1 [K04359]
- PDGFB (118250471): platelet-derived growth factor subunit B [K17386]
- PDGFC (118249045): platelet-derived growth factor C [K05450]
- PDGFD (118245944): platelet-derived growth factor D isoform X1 [K05450]
- INSRR (118258617): insulin receptor-related protein [K05086; EC 2.7.10.1]
- EGFR (118250916): epidermal growth factor receptor [K04361; EC 2.7.10.1]
- FGFR1 (118256011): fibroblast growth factor receptor 1 isoform X1 [K04362; EC 2.7.10.1]
- FGFR2 (118248680): fibroblast growth factor receptor 2 isoform X1 [K05093; EC 2.7.10.1]
- FGFR3 (118248370): fibroblast growth factor receptor 3 isoform X1 [K05094; EC 2.7.10.1]
- FGFR4 (118254384): fibroblast growth factor receptor 4 isoform X1 [K05095; EC 2.7.10.1]
- PDGFRA (118248600): platelet-derived growth factor receptor alpha [K04363; EC 2.7.10.1]
- PDGFRB (118260560): platelet-derived growth factor receptor beta [K05089; EC 2.7.10.1]
- FN1 (118243103): fibronectin isoform X1 [K05717]
- ITGA1 (118260105): integrin alpha-1 [K06480]
- ITGA2 (118260104): integrin alpha-2 [K06481]
- ITGA2B (118258290): integrin alpha-IIb [K06476]
- ITGA3 (118259138): LOW QUALITY PROTEIN: integrin alpha-3 [K06482]
- ITGA4 (118259798): integrin alpha-4 [K06483]
- ITGA6 (118258934): integrin alpha-6 isoform X1 [K06485]
- ITGA7 (118261026): integrin alpha-7 [K06583]
- ITGA8 (118247363): integrin alpha-8 isoform X1 [K06584]
- ITGA9 (118250954): integrin alpha-9 isoform X1 [K06585]
- ITGA10 (118261574): integrin alpha-10 isoform X1 [K06586]
- ITGA11 (118259686): integrin alpha-11 isoform X1 [K06587]
- ITGAV (118259181): integrin alpha-V isoform X1 [K06487]
- ITGAE (118255071): integrin alpha-E [K06524]
- ITGB1 (118247524): integrin beta-1 [K05719]
- ITGB2 (118260399): integrin beta-2 isoform X1 [K06464]
- ITGB3 (118258887): integrin beta-3 isoform X1 [K06493]
- ITGB4 (118253873): integrin beta-4 [K06525]
- ITGB5 (118243059): integrin beta-5 [K06588]
- ITGB6 (118243089): integrin beta-6 [K06589]
- ITGB8 (118255920): integrin beta-8 isoform X1 [K06591]
- KNG1 (118253176): kininogen-1 [K03898]
- BDKRB1 (118244575): B1 bradykinin receptor [K03915]
- BDKRB2 (118244604): B2 bradykinin receptor [K03916]
- CHRM2 (118259206): muscarinic acetylcholine receptor M2 [K04130]
- CHRM3 (118254916): muscarinic acetylcholine receptor M3 [K04131]
- CHRM4 (118244472): muscarinic acetylcholine receptor M4 [K04132]
- CHRM5 (118244610): muscarinic acetylcholine receptor M5 [K04133]
- C5 (118252322): complement C5 [K03994]
- C6 (118257783): complement component C6 [K03995]
- C7 (118257791): complement component C7 [K03996]
- C8A (118243533): complement component C8 alpha chain isoform X1 [K03997]
- C8B (118243625): LOW QUALITY PROTEIN: complement component C8 beta chain [K03998]
- C8G (118260732): complement component C8 gamma chain [K03999]
- C9 (118256713): complement component C9 [K04000]
- GNA12 (118249105): guanine nucleotide-binding protein subunit alpha-12 isoform X1 [K04346]
- GNA13 (118253924): guanine nucleotide-binding protein subunit alpha-13 [K04639]
- GNG12 (118256969): guanine nucleotide-binding protein G(I)/G(S)/G(O) subunit gamma-12 [K04347]
- FGD3 (118253637): FYVE, RhoGEF and PH domain-containing protein 3 isoform X1 [K05722]
- PTK2 (118255495): focal adhesion kinase 1 isoform X2 [K05725; EC 2.7.10.2]
- BCAR1 (118246530): breast cancer anti-estrogen resistance protein 1 isoform X1 [K05726]
- CRK (118254099): adapter molecule crk isoform X1 [K04438]
- CRKL (118252963): crk-like protein [K04438]
- DOCK1 (118248567): dedicator of cytokinesis protein 1 isoform X1 [K13708]
- SRC (118248896): proto-oncogene tyrosine-protein kinase Src [K05704; EC 2.7.10.2]
- SOS2 (118250305): son of sevenless homolog 2 [K03099]
- SOS1 (118251111): son of sevenless homolog 1 [K03099]
- HRAS (118250718): GTPase HRas [K02833]
- KRAS (118245139): GTPase KRas isoform X1 [K07827]
- NRAS (118255298): GTPase NRas [K07828]
- RRAS2 (118249900): ras-related protein R-Ras2 isoform X2 [K07830]
- MRAS (118261251): ras-related protein M-Ras isoform X1 [K07831]
- ARHGEF6 (118245498): rho guanine nucleotide exchange factor 6 isoform X1 [K05729]
- PIK3CB (118247018): phosphatidylinositol 4,5-bisphosphate 3-kinase catalytic subunit beta isoform [K00922; EC 2.7.1.153]
- PIK3CA (118253156): phosphatidylinositol 4,5-bisphosphate 3-kinase catalytic subunit alpha isoform [K00922; EC 2.7.1.153]
- PIK3CD (118253338): phosphatidylinositol 4,5-bisphosphate 3-kinase catalytic subunit delta isoform [K00922; EC 2.7.1.153]
- PIK3R3 (118243598): phosphatidylinositol 3-kinase regulatory subunit gamma isoform X1 [K02649]
- PIK3R1 (118251494): phosphatidylinositol 3-kinase regulatory subunit alpha isoform X2 [K02649]
- PIK3R2 (118258749): phosphatidylinositol 3-kinase regulatory subunit beta [K02649]
- VAV3 (118243477): guanine nucleotide exchange factor VAV3 isoform X1 [K05730]
- VAV1 (118261167): proto-oncogene vav [K05730]
- VAV2 (118252197): guanine nucleotide exchange factor VAV2 isoform X1 [K05730]
- TIAM1 (118247646): rho guanine nucleotide exchange factor TIAM1 isoform X2 [K05731]
- BRAF (118259202): serine/threonine-protein kinase B-raf [K04365; EC 2.7.11.1]
- RAF1 (118253692): RAF proto-oncogene serine/threonine-protein kinase isoform X1 [K04366; EC 2.7.11.1]
- MOS (118251269): proto-oncogene serine/threonine-protein kinase mos [K04367; EC 2.7.11.1]
- MAP2K1 (118252022): dual specificity mitogen-activated protein kinase kinase 1 [K04368; EC 2.7.12.2]
- MAP2K2 (118258785): dual specificity mitogen-activated protein kinase kinase 2 [K04369; EC 2.7.12.2]
- MAPK1 (118252877): mitogen-activated protein kinase 1 [K04371; EC 2.7.11.24]
- AKT2 (118261257): LOW QUALITY PROTEIN: RAC-beta serine/threonine-protein kinase [K04456; EC 2.7.11.1]
- AKT1 (118250209): RAC-alpha serine/threonine-protein kinase [K04456; EC 2.7.11.1]
- AKT3 (118256722): RAC-gamma serine/threonine-protein kinase isoform X1 [K04456; EC 2.7.11.1]
- RGCC (118251327): regulator of cell cycle RGCC [K26108]
- 118245391: regulator of cell cycle RGCC-like [K26108]
- ARHGEF12 (118252551): rho guanine nucleotide exchange factor 12 isoform X1 [K07532]
- ARHGAP35 (118261626): rho GTPase-activating protein 35 [K05732]
- RHOA (118261154): transforming protein RhoA [K04513]
- RAC1 (118249373): ras-related C3 botulinum toxin substrate 1 isoform X2 [K04392]
- RAC2 (118250700): ras-related C3 botulinum toxin substrate 2 [K07860]
- RAC3 (118259247): ras-related C3 botulinum toxin substrate 3 isoform X1 [K07861]
- CDC42 (118258809): cell division control protein 42 homolog [K04393]
- PAK1 (118254800): serine/threonine-protein kinase PAK 1 [K04409; EC 2.7.11.1]
- PAK2 (118247234): serine/threonine-protein kinase PAK 2 [K04410; EC 2.7.11.1]
- PAK3 (118245566): serine/threonine-protein kinase PAK 3 [K05733; EC 2.7.11.1]
- PAK4 (118261462): serine/threonine-protein kinase PAK 4 [K05734; EC 2.7.11.1]
- PAK5 (118251177): serine/threonine-protein kinase PAK 5 [K05736; EC 2.7.11.1]
- PAK6 (118244683): serine/threonine-protein kinase PAK 6 [K05735; EC 2.7.11.1]
- ARHGEF7 (118253098): rho guanine nucleotide exchange factor 7 isoform X1 [K13710]
- GIT1 (118255090): ARF GTPase-activating protein GIT1 [K05737]
- ROCK1 (118256775): rho-associated protein kinase 1 isoform X1 [K04514; EC 2.7.11.39]
- ROCK2 (118255936): rho-associated protein kinase 2 isoform X1 [K17388; EC 2.7.11.39]
- MYLK (118243109): LOW QUALITY PROTEIN: myosin light chain kinase, smooth muscle [K00907; EC 2.7.11.18]
- MYLK4 (118251060): myosin light chain kinase family member 4 [K00907; EC 2.7.11.18]
- MYLK2 (118258395): LOW QUALITY PROTEIN: myosin light chain kinase 2, skeletal/cardiac muscle [K00907; EC 2.7.11.18]
- MYLK3 (118246333): myosin light chain kinase 3 [K00907; EC 2.7.11.18]
- 118258235: myosin light chain kinase, smooth muscle-like [K00907; EC 2.7.11.18]
- PPP1CB (118256031): serine/threonine-protein phosphatase PP1-beta catalytic subunit [K06269; EC 3.1.3.16]
- PPP1CA (118244447): serine/threonine-protein phosphatase PP1-alpha catalytic subunit [K06269; EC 3.1.3.16]
- PPP1CC (118257540): serine/threonine-protein phosphatase PP1-gamma catalytic subunit [K06269; EC 3.1.3.16]
- PPP1R12A (118246795): protein phosphatase 1 regulatory subunit 12A isoform X1 [K06270]
- PPP1R12B (118255436): protein phosphatase 1 regulatory subunit 12B isoform X1 [K12329]
- MYL2 (118257545): myosin regulatory light chain 2, ventricular/cardiac muscle isoform [K10351]
- MYL9 (118248803): myosin regulatory light polypeptide 9 [K12755]
- MYL10 (118254151): myosin regulatory light chain 10 [K12756]
- 118256818: myosin regulatory light chain 2, smooth muscle minor isoform-like [K12757]
- 118256819: myosin regulatory light chain 2, smooth muscle minor isoform [K12757]
- MYL11 (118261518): myosin regulatory light chain 11 [K12758]
- MYH11 (118249065): myosin-11 isoform X1 [K10352]
- MYH10 (118255544): myosin-10 isoform X2 [K10352]
- MYH9 (118250660): myosin-9 [K10352]
- DIAPH2 (118245605): protein diaphanous homolog 2 isoform X1 [K05741]
- SLC9A1 (118255811): LOW QUALITY PROTEIN: sodium/hydrogen exchanger 1 [K05742]
- PIP5K1B (118253764): phosphatidylinositol 4-phosphate 5-kinase type-1 beta isoform X1 [K00889; EC 2.7.1.68]
- PIP5K1A (118260437): phosphatidylinositol 4-phosphate 5-kinase type-1 alpha isoform X1 [K00889; EC 2.7.1.68]
- PIP5K1C (118258974): phosphatidylinositol 4-phosphate 5-kinase type-1 gamma isoform X1 [K00889; EC 2.7.1.68]
- PIP4K2A (118247342): phosphatidylinositol 5-phosphate 4-kinase type-2 alpha [K00920; EC 2.7.1.149]
- PIP4K2B (118259971): phosphatidylinositol 5-phosphate 4-kinase type-2 beta [K00920; EC 2.7.1.149]
- PIKFYVE (118243071): LOW QUALITY PROTEIN: 1-phosphatidylinositol 3-phosphate 5-kinase [K00921; EC 2.7.1.150]
- LIMK1 (118254105): LIM domain kinase 1 isoform X1 [K05743; EC 2.7.11.1]
- LIMK2 (118252848): LIM domain kinase 2 isoform X2 [K05744; EC 2.7.11.1]
- DIAPH3 (118251373): LOW QUALITY PROTEIN: protein diaphanous homolog 3 [K05745]
- BAIAP2 (118259267): brain-specific angiogenesis inhibitor 1-associated protein 2 isoform X2 [K05627]
- ENAH (118253646): protein enabled homolog isoform X2 [K05746]
- WASL (118254264): actin nucleation-promoting factor WASL [K23612]
- WASF2 (118255818): actin-binding protein WASF2 isoform X3 [K05748]
- CYFIP1 (118253622): cytoplasmic FMR1-interacting protein 1 isoform X1 [K05749]
- CYFIP2 (118254522): cytoplasmic FMR1-interacting protein 2 isoform X1 [K05749]
- NCKAP1 (118243139): nck-associated protein 1 isoform X1 [K05750]
- ABI2 (118261155): abl interactor 2 isoform X1 [K05751]
- BRK1 (118261157): protein BRICK1 [K05752]
- WASF1 (118257145): actin-binding protein WASF1 [K05753]
- ACTR2 (118251159): actin-related protein 2 [K17260]
- ACTR3B (118251853): actin-related protein 3B isoform X1 [K18584]
- ACTR3 (118252645): actin-related protein 3 [K18584]
- ARPC1A (118256492): actin-related protein 2/3 complex subunit 1A [K05757]
- ARPC1B (118256495): actin-related protein 2/3 complex subunit 1B isoform X1 [K05757]
- ARPC2 (118243160): actin-related protein 2/3 complex subunit 2 isoform X1 [K05758]
- ARPC3 (118257251): actin-related protein 2/3 complex subunit 3 [K05756]
- ARPC4 (118248101): actin-related protein 2/3 complex subunit 4 [K05755]
- ARPC5 (118243633): actin-related protein 2/3 complex subunit 5 [K05754]
- ARPC5L (118252295): actin-related protein 2/3 complex subunit 5-like protein [K05754]
- ACTB (118256416): LOW QUALITY PROTEIN: actin, cytoplasmic 1 [K05692]
- 118258163: actin, cytoplasmic type 5 [K05692]
- PFN2 (118257979): profilin-2 isoform X1 [K05759]
- PXN (118252897): paxillin isoform X1 [K05760]
- EZR (118243912): ezrin isoform X1 [K08007]
- RDX (118246018): radixin isoform X1 [K05762]
- MSN (118245636): moesin [K05763]
- 118254919: thymosin beta-12-like [K05764]
- TMSB4X (118245770): thymosin beta-4 [K05764]
- CFL2 (118250719): cofilin-2 isoform X1 [K05765]
- SSH2 (118255193): protein phosphatase Slingshot homolog 2 [K05766; EC 3.1.3.16, 3.1.3.48]
- SSH3 (118244321): protein phosphatase Slingshot homolog 3 isoform X1 [K05766; EC 3.1.3.16, 3.1.3.48]
- SSH1 (118257612): protein phosphatase Slingshot homolog 1 isoform X1 [K05766; EC 3.1.3.16, 3.1.3.48]
- VCL (118246121): vinculin isoform X1 [K05700]
- IQGAP1 (118259406): ras GTPase-activating-like protein IQGAP1 isoform X1 [K16848]
- IQGAP3 (118260695): ras GTPase-activating-like protein IQGAP3 isoform X1 [K05767]
- IQGAP2 (118251419): ras GTPase-activating-like protein IQGAP2 [K05767]
- SCIN (118247496): scinderin isoform X1 [K05768]
- GSN (118252325): gelsolin isoform X1 [K05768]
- ACTN4 (118261467): alpha-actinin-4 [K05699]
- ACTN1 (118244428): alpha-actinin-1 isoform X2 [K05699]
- APC2 (118260855): adenomatous polyposis coli protein 2 [K02085]
- APC (118255974): adenomatous polyposis coli protein isoform X1 [K02085]
- ARHGEF4 (118246929): rho guanine nucleotide exchange factor 4 isoform X1 [K05769]
- SPATA13 (118245861): spermatogenesis-associated protein 13 isoform X1 [K05769]

[Compounds on the reference map, across all species]
1-Acyl-sn-glycerol 3-phosphate; Acetylcholine; 1-Phosphatidyl-D-myo-inositol 4,5-bisphosphate; Phosphatidylinositol-3,4,5-trisphosphate; 1-Phosphatidyl-1D-myo-inositol 3,4-bisphosphate

Name of this pathway: Regulation of actin cytoskeleton - Cygnus atratus (black swan)
KEGG pathway cata04810
Class: Cellular Processes > Cell motility

[Related pathways]
- MAPK signaling pathway; Focal adhesion; Adherens junction
